Organism: Stigmatella aurantiaca DW43-1, genome GCF_000165485.1 (Myxococcota); 33 of 33 orthologous groups of one pathway present.

- RplA, Ribosomal protein L1 (COG0081): STAUR_RS24705 (WP_002617536.1, 237 aa)
- RplB, Ribosomal protein L2 (COG0090): STAUR_RS18415 (WP_002614752.1, 281 aa)
- RplC, Ribosomal protein L3 (COG0087): STAUR_RS18875 (WP_013375924.1, 223 aa)
- RplD, Ribosomal protein L4 (COG0088): STAUR_RS18405 (WP_002614789.1, 207 aa)
- RplE, Ribosomal protein L5 (COG0094): STAUR_RS18460 (WP_002614802.1, 218 aa)
- RplF, Ribosomal protein L6P/L9E (COG0097): STAUR_RS18475 (WP_002614781.1, 188 aa)
- RplI, Ribosomal protein L9 (COG0359): STAUR_RS28800 (WP_002617748.1, 147 aa)
- RplJ, Ribosomal protein L10 (COG0244): STAUR_RS24700 (WP_013376573.1, 173 aa)
- RplK, Ribosomal protein L11 (COG0080): STAUR_RS24710 (WP_002617535.1, 148 aa)
- RplL, Ribosomal protein L7/L12 (COG0222): STAUR_RS24695 (WP_002617521.1, 125 aa)
- RplM, Ribosomal protein L13 (COG0102): STAUR_RS13845 (WP_002616463.1, 148 aa)
- RplN, Ribosomal protein L14 (COG0093): STAUR_RS18450 (WP_002614807.1, 122 aa)
- RplO, Ribosomal protein L15 (COG0200): STAUR_RS18495 (WP_002614774.1, 176 aa)
- RplP, Ribosomal protein L16/L10AE (COG0197): STAUR_RS18435 (WP_002614778.1, 139 aa)
- RplQ, Ribosomal protein L17 (COG0203): STAUR_RS18545 (WP_002614763.1, 142 aa)
- RplR, Ribosomal protein L18 (COG0256): STAUR_RS18480 (WP_002614787.1, 117 aa)
- RplS, Ribosomal protein L19 (COG0335): STAUR_RS20000 (WP_013376037.1, 130 aa)
- RplT, Ribosomal protein L20 (COG0292): STAUR_RS20325 (WP_002613944.1, 115 aa)
- RplU, Ribosomal protein L21 (COG0261): STAUR_RS11155 (WP_013375131.1, 102 aa)
- RplV, Ribosomal protein L22 (COG0091): STAUR_RS18425 (WP_002614788.1, 114 aa)
- RplW, Ribosomal protein L23 (COG0089): STAUR_RS18410 (WP_002614793.1, 99 aa)
- RplX, Ribosomal protein L24 (COG0198): STAUR_RS18455 (WP_013375889.1, 109 aa)
- RplY, Ribosomal protein L25 (general stress protein Ctc) (COG1825): STAUR_RS28780 (WP_002617738.1, 232 aa)
- RpmA, Ribosomal protein L27 (COG0211): STAUR_RS11160 (WP_002610417.1, 88 aa)
- RpmB, Ribosomal protein L28 (COG0227): STAUR_RS06840 (WP_002611349.1, 78 aa), STAUR_RS16945 (WP_002614628.1, 63 aa)
- RpmC, Ribosomal protein L29 (COG0255): STAUR_RS18440 (WP_002614764.1, 71 aa)
- RpmD, Ribosomal protein L30/L7E (COG1841): STAUR_RS18490 (WP_002614777.1, 86 aa)
- RpmE, Ribosomal protein L31 (COG0254): STAUR_RS29105 (WP_002613682.1, 93 aa)
- RpmF, Ribosomal protein L32 (COG0333): STAUR_RS27675 (WP_002615996.1, 60 aa)
- RpmG, Ribosomal protein L33 (COG0267): STAUR_RS04225 (WP_002614002.1, 54 aa)
- RpmH, Ribosomal protein L34 (COG0230): STAUR_RS41155 (WP_037582942.1, 50 aa)
- RpmI, Ribosomal protein L35 (COG0291): STAUR_RS20320 (WP_002613964.1, 69 aa)
- RpmJ, Ribosomal protein L36 (COG0257): STAUR_RS18520 (WP_002614755.1, 38 aa)

Pathway or system: Ribosome 50S subunit.
